Protein glycosylation in Emergomyces africanus

Class: Protein modification. Proteins placed by automatic annotation (unreviewed entries).

Member: UDP-N-acetylglucosamine--dolichyl-phosphate N-acetylglucosaminephosphotransferase (EC 2.7.8.15). Genes: ACJ72_04081 (A0A1B7NXT4)
  a di-trans,poly-cis-dolichyl phosphate + UDP-N-acetyl-alpha-D-glucosamine = an N-acetyl-alpha-D-glucosaminyl-diphospho-di-trans,poly-cis-dolichol + UMP [RHEA:13289]
Member: dolichyldiphosphatase (EC 3.6.1.43). Genes: ACJ72_00603 (A0A1B7P7Y9)
  a di-trans,poly-cis-dolichyl diphosphate + H2O = a di-trans,poly-cis-dolichyl phosphate + phosphate + H(+) [RHEA:14385]
Member: dolichyl-phosphate-mannose--protein mannosyltransferase (EC 2.4.1.109). Genes: ACJ72_05595 (A0A1B7NTM2), ACJ72_02108 (A0A1B7P3E6)
  a di-trans,poly-cis-dolichyl beta-D-mannosyl phosphate + L-seryl-[protein] = 3-O-(alpha-D-mannosyl)-L-seryl-[protein] + a di-trans,poly-cis-dolichyl phosphate + H(+) [RHEA:17377]
  a di-trans,poly-cis-dolichyl beta-D-mannosyl phosphate + L-threonyl-[protein] = 3-O-(alpha-D-mannosyl)-L-threonyl-[protein] + a di-trans,poly-cis-dolichyl phosphate + H(+) [RHEA:53396]
Member: dolichyl-phosphate beta-D-mannosyltransferase (EC 2.4.1.83). Genes: ACJ72_02348 (A0A1B7P2N7)
  a di-trans,poly-cis-dolichyl phosphate + GDP-alpha-D-mannose = a di-trans,poly-cis-dolichyl beta-D-mannosyl phosphate + GDP [RHEA:21184]
Member: dolichyl-diphosphooligosaccharide--protein glycotransferase (EC 2.4.99.18). Genes: ACJ72_06518 (A0A1B7NQR7)
  a di-trans,poly-cis-dolichyl diphosphooligosaccharide + L-asparaginyl-[protein] = N(4)-(oligosaccharide-(1->4)-N-acetyl-beta-D-glucosaminyl-(1->4)-N-acetyl-beta-D-glucosaminyl)-L-asparaginyl-[protein] + a di-trans,poly-cis-dolichyl diphosphate + H(+) [RHEA:22980]
Member: GDP-Man:Man1GlcNAc2-PP-dolichol alpha-1,3-mannosyltransferase (EC 2.4.1.132); GDP-Man:Man2GlcNAc2-PP-dolichol alpha-1,6-mannosyltransferase (EC 2.4.1.257). Genes: ACJ72_02646 (A0A1B7P1U3)
  a beta-D-Man-(1->4)-beta-D-GlcNAc-(1->4)-alpha-D-GlcNAc-diphospho-di-trans,poly-cis-dolichol + GDP-alpha-D-mannose = an alpha-D-Man-(1->3)-beta-D-Man-(1->4)-beta-D-GlcNAc-(1->4)-alpha-D-GlcNAc-diphospho-di-trans,poly-cis-dolichol + GDP + H(+) [RHEA:29515]
  an alpha-D-Man-(1->3)-beta-D-Man-(1->4)-beta-D-GlcNAc-(1->4)-alpha-D-GlcNAc-diphospho-di-trans,poly-cis-dolichol + GDP-alpha-D-mannose = an alpha-D-Man-(1->3)-[alpha-D-Man-(1->6)]-beta-D-Man-(1->4)-beta-D-GlcNAc-(1->4)-alpha-D-GlcNAc-diphospho-di-trans,poly-cis-dolichol + GDP + H(+) [RHEA:29519]
Member: GDP-Man:Man3GlcNAc2-PP-dolichol alpha-1,2-mannosyltransferase (EC 2.4.1.131). Genes: ACJ72_05454 (A0A1B7NTX6)
  an alpha-D-Man-(1->3)-[alpha-D-Man-(1->6)]-beta-D-Man-(1->4)-beta-D-GlcNAc-(1->4)-alpha-D-GlcNAc-diphospho-di-trans,poly-cis-dolichol + 2 GDP-alpha-D-mannose = an alpha-D-Man-(1->2)-alpha-D-Man-(1->2)-alpha-D-Man-(1->3)-[alpha-D-Man-(1->6)]-beta-D-Man-(1->4)-beta-D-GlcNAc-(1->4)-alpha-D-GlcNAc-diphospho-di-trans,poly-cis-dolichol + 2 GDP + 2 H(+) [RHEA:29523]
Member: dolichyl-P-Man:Man5GlcNAc2-PP-dolichol alpha-1,3-mannosyltransferase (EC 2.4.1.258). Genes: ACJ72_01300 (A0A1B7P5M5)
  an alpha-D-Man-(1->2)-alpha-D-Man-(1->2)-alpha-D-Man-(1->3)-[alpha-D-Man-(1->6)]-beta-D-Man-(1->4)-beta-D-GlcNAc-(1->4)-alpha-D-GlcNAc-diphospho-di-trans,poly-cis-dolichol + a di-trans,poly-cis-dolichyl beta-D-mannosyl phosphate = an alpha-D-Man-(1->2)-alpha-D-Man-(1->2)-alpha-D-Man-(1->3)-[alpha-D-Man-(1->3)-alpha-D-Man-(1->6)]-beta-D-Man-(1->4)-beta-D-GlcNAc-(1->4)-alpha-D-GlcNAc-diphospho-di-trans,poly-cis-dolichol + a di-trans,poly-cis-dolichyl phosphate + H(+) [RHEA:29527]
Member: dolichyl-P-Man:Man7GlcNAc2-PP-dolichol alpha-1,6-mannosyltransferase (EC 2.4.1.260). Genes: ACJ72_00987 (A0A1B7P6L3)
  an alpha-D-Man-(1->2)-alpha-D-Man-(1->2)-alpha-D-Man-(1->3)-[alpha-D-Man-(1->2)-alpha-D-Man-(1->3)-alpha-D-Man-(1->6)]-beta-D-Man-(1->4)-beta-D-GlcNAc-(1->4)-alpha-D-GlcNAc-diphospho-di-trans,poly-cis-dolichol + a di-trans,poly-cis-dolichyl beta-D-mannosyl phosphate = an alpha-D-Man-(1->2)-alpha-D-Man-(1->2)-alpha-D-Man-(1->3)-[alpha-D-Man-(1->2)-alpha-D-Man-(1->3)-[alpha-D-Man-(1->6)]-alpha-D-Man-(1->6)]-beta-D-Man-(1->4)-beta-D-GlcNAc-(1->4)-alpha-D-GlcNAc-diphospho-di-trans,poly-cis-dolichol + a di-trans,poly-cis-dolichyl phosphate + H(+) [RHEA:29535]
Member: dolichyl-P-Glc:Glc2Man9GlcNAc2-PP-dolichol alpha-1,2-glucosyltransferase (EC 2.4.1.256). Genes: ACJ72_00493 (A0A1B7P7Z1)
  an alpha-D-Glc-(1->3)-alpha-D-Glc-(1->3)-alpha-D-Man-(1->2)-alpha-D-Man-(1->2)-alpha-D-Man-(1->3)-[alpha-D-Man-(1->2)-alpha-D-Man-(1->3)-[alpha-D-Man-(1->2)-alpha-D-Man-(1->6)]-alpha-D-Man-(1->6)]-beta-D-Man-(1->4)-beta-D-GlcNAc-(1->4)-alpha-D-GlcNAc-diphospho-di-trans,poly-cis-dolichol + a di-trans,poly-cis-dolichyl beta-D-glucosyl phosphate = a alpha-D-Glc-(1->2)-alpha-D-Glc-(1->3)-alpha-D-Glc-(1->3)-alpha-D-Man-(1->2)-alpha-D-Man-(1->2)-alpha-D-Man-(1->3)-[alpha-D-Man-(1->2)-alpha-D-Man-(1->3)-[alpha-D-Man-(1->2)-alpha-D-Man-(1->6)]-alpha-D-Man-(1->6)]-beta-D-Man-(1->4)-beta-D-GlcNAc-(1->4)-alpha-D-GlcNAc-diphospho-di-trans,poly-cis-dolichol + a di-trans,poly-cis-dolichyl phosphate + H(+) [RHEA:29543]
Member: dolichyl-P-Glc:Glc1Man9GlcNAc2-PP-dolichol alpha-1,3-glucosyltransferase (EC 2.4.1.265). Genes: ACJ72_07862 (A0A1B7NLZ4), ACJ72_07097 (A0A1B7NPJ4)
  an alpha-D-Glc-(1->3)-alpha-D-Man-(1->2)-alpha-D-Man-(1->2)-alpha-D-Man-(1->3)-[alpha-D-Man-(1->2)-alpha-D-Man-(1->3)-[alpha-D-Man-(1->2)-alpha-D-Man-(1->6)]-alpha-D-Man-(1->6)]-beta-D-Man-(1->4)-beta-D-GlcNAc-(1->4)-alpha-D-GlcNAc-diphospho-di-trans,poly-cis-dolichol + a di-trans,poly-cis-dolichyl beta-D-glucosyl phosphate = an alpha-D-Glc-(1->3)-alpha-D-Glc-(1->3)-alpha-D-Man-(1->2)-alpha-D-Man-(1->2)-alpha-D-Man-(1->3)-[alpha-D-Man-(1->2)-alpha-D-Man-(1->3)-[alpha-D-Man-(1->2)-alpha-D-Man-(1->6)]-alpha-D-Man-(1->6)]-beta-D-Man-(1->4)-beta-D-GlcNAc-(1->4)-alpha-D-GlcNAc-diphospho-di-trans,poly-cis-dolichol + a di-trans,poly-cis-dolichyl phosphate + H(+) [RHEA:31307]
Member: ditrans,polycis-polyprenyl diphosphate synthase [(2E,6E)-farnesyl diphosphate specific] (EC 2.5.1.87). Genes: ACJ72_01676 (A0A1B7P4K3)
  n isopentenyl diphosphate + (2E,6E)-farnesyl diphosphate = a di-trans,poly-cis-polyprenyl diphosphate + n diphosphate [RHEA:53008]
Member: dolichyl-phosphate-mannose--protein mannosyltransferase (EC 2.4.1.109). Genes: ACJ72_01538 (A0A1B7P4Y7)
  a di-trans,poly-cis-dolichyl beta-D-mannosyl phosphate + L-threonyl-[protein] = 3-O-(alpha-D-mannosyl)-L-threonyl-[protein] + a di-trans,poly-cis-dolichyl phosphate + H(+) [RHEA:53396]
  a di-trans,poly-cis-dolichyl beta-D-mannosyl phosphate + L-seryl-[protein] = 3-O-(alpha-D-mannosyl)-L-seryl-[protein] + a di-trans,poly-cis-dolichyl phosphate + H(+) [RHEA:17377]
Member: mannosyl-oligosaccharide 1,2-alpha-mannosidase (EC 3.2.1.113). Genes: ACJ72_07078 (A0A1B7NP77), ACJ72_06837 (A0A1B7NQH0), ACJ72_04783 (A0A1B7NVW4)
  N(4)-(alpha-D-Man-(1->2)-alpha-D-Man-(1->2)-alpha-D-Man-(1->3)-[alpha-D-Man-(1->2)-alpha-D-Man-(1->3)-[alpha-D-Man-(1->2)-alpha-D-Man-(1->6)]-alpha-D-Man-(1->6)]-beta-D-Man-(1->4)-beta-D-GlcNAc-(1->4)-beta-D-GlcNAc)-L-asparaginyl-[protein] (N-glucan mannose isomer 9A1,2,3B1,2,3) + 4 H2O = N(4)-(alpha-D-Man-(1->3)-[alpha-D-Man-(1->3)-[alpha-D-Man-(1->6)]-alpha-D-Man-(1->6)]-beta-D-Man-(1->4)-beta-D-GlcNAc-(1->4)-beta-D-GlcNAc)-L-asparaginyl-[protein] (N-glucan mannose isomer 5A1,2) + 4 beta-D-mannose [RHEA:56008]
  N(4)-(alpha-D-Man-(1->2)-alpha-D-Man-(1->2)-alpha-D-Man-(1->3)-[alpha-D-Man-(1->3)-[alpha-D-Man-(1->2)-alpha-D-Man-(1->6)]-alpha-D-Man-(1->6)]-beta-D-Man-(1->4)-beta-D-GlcNAc-(1->4)-beta-D-GlcNAc)-L-asparaginyl-[protein] (N-glucan mannose isomer 8A1,2,3B1,3) + 3 H2O = N(4)-(alpha-D-Man-(1->3)-[alpha-D-Man-(1->3)-[alpha-D-Man-(1->6)]-alpha-D-Man-(1->6)]-beta-D-Man-(1->4)-beta-D-GlcNAc-(1->4)-beta-D-GlcNAc)-L-asparaginyl-[protein] (N-glucan mannose isomer 5A1,2) + 3 beta-D-mannose [RHEA:56028]
Member: polyprenal reductase (EC 1.3.1.94). Genes: ACJ72_06044 (A0A1B7NS64)
  a di-trans,poly-cis-dolichal + NADP(+) = a di-trans,poly-cis-polyprenal + NADPH + H(+) [RHEA:80727]
Other members. Genes: ACJ72_07280 (A0A1B7NNM3), ACJ72_07095 (A0A1B7NP48), ACJ72_05665 (A0A1B7NTA2), ACJ72_04629 (A0A1B7NWA8), ACJ72_04746 (A0A1B7NWC3), ACJ72_03941 (A0A1B7NY75), ACJ72_03522 (A0A1B7NZS5), ACJ72_03334 (A0A1B7NZV1), ACJ72_01930 (A0A1B7P3X6), ACJ72_00944 (A0A1B7P6Q4), ACJ72_00885 (A0A1B7P6T0), ACJ72_00671 (A0A1B7P7D0), ACJ72_00464 (A0A1B7P800)
